Solute transport > carrier-mediated transport > MFS superfamily > SP family > monosaccharide transporter (STP)
Cenchrus purpureus, MapMan bin assignment (PLAZA 5.0)

Identifier: 24.2.2.1.6
Parent bin: Solute transport > carrier-mediated transport > MFS superfamily > SP family

Genes assigned to this bin (74):
GWHGAORA006645, GWHGAORA026755, GWHGAORA052805, GWHGAORA000510, GWHGAORA022736, GWHGAORA008499, GWHGAORA052240, GWHGAORA061855, GWHGAORA000367, GWHGAORA006646, GWHGAORA043705, GWHGAORA064768, GWHGAORA051969, GWHGAORA021253, GWHGAORA000359, GWHGAORA052289, GWHGAORA054573, GWHGAORA059531, GWHGAORA008139, GWHGAORA061851, GWHGAORA051357, GWHGAORA052239, GWHGAORA047086, GWHGAORA001505, GWHGAORA014651,
GWHGAORA022735, GWHGAORA052798, GWHGAORA058400, GWHGAORA009240, GWHGAORA017446, GWHGAORA053731, GWHGAORA032640, GWHGAORA054047, GWHGAORA054575, GWHGAORA014652, GWHGAORA049135, GWHGAORA052290, GWHGAORA015433, GWHGAORA022734, GWHGAORA010467, GWHGAORA001121, GWHGAORA018658, GWHGAORA049126, GWHGAORA028316, GWHGAORA022732, GWHGAORA047060, GWHGAORA052533, GWHGAORA010570, GWHGAORA022737, GWHGAORA055080,
GWHGAORA059533, GWHGAORA010455, GWHGAORA019283, GWHGAORA053702, GWHGAORA065176, GWHGAORA024115, GWHGAORA043448, GWHGAORA009899, GWHGAORA001507, GWHGAORA026313, GWHGAORA022730, GWHGAORA009263, GWHGAORA024117, GWHGAORA008509, GWHGAORA024116, GWHGAORA008572, GWHGAORA035991, GWHGAORA047627, GWHGAORA012927, GWHGAORA043449, GWHGAORA061848, GWHGAORA002886, GWHGAORA009241, GWHGAORA028315
